Pathway: Glycolysis / Gluconeogenesis - Fopius arisanus
KEGG pathway fas00010
Organism: Fopius arisanus (Eukaryotes > Animals > Insects > Hymenoptera)
Genes are placed on KEGG's reference pathway by orthology. The organism may not use every step.
Class: Metabolism > Carbohydrate metabolism

[Glycolysis (Embden-Meyerhof pathway), glucose => pyruvate (module M00001, complete in this genome)]
(1) alpha-D-Glucose => alpha-D-Glucose 6-phosphate. ATP + alpha-D-Glucose <=> ADP + alpha-D-Glucose 6-phosphate (R01786, EC 2.7.1.1). Catalysed by hexokinase: Hex-A (105274295). Alternatively: alpha-D-Glucose + ADP <=> alpha-D-Glucose 6-phosphate + AMP (R09085, EC 2.7.1.147). Catalysed by ADP-dependent glucokinase: 105271245.
(2) alpha-D-Glucose 6-phosphate <=> D-Fructose 6-phosphate (R13199, EC 5.3.1.9). Catalysed by glucose-6-phosphate isomerase: Pgi (105267825).
(3) D-Fructose 6-phosphate => D-Fructose 1,6-bisphosphate. ATP + D-Fructose 6-phosphate <=> ADP + D-Fructose 1,6-bisphosphate (R00756, EC 2.7.1.11). Catalysed by 6-phosphofructokinase 1: Pfk (105264157).
(4) D-Fructose 1,6-bisphosphate <=> Glycerone phosphate + D-Glyceraldehyde 3-phosphate (R01068, EC 4.1.2.13). Catalysed by fructose-bisphosphate aldolase, class I: Ald1 (105263445).
(5) Glycerone phosphate <=> D-Glyceraldehyde 3-phosphate. D-Glyceraldehyde 3-phosphate <=> Glycerone phosphate (R01015, EC 5.3.1.1). Catalysed by triosephosphate isomerase (TIM): Tpi (105265740).
(6) D-Glyceraldehyde 3-phosphate <=> 3-Phospho-D-glyceroyl phosphate. D-Glyceraldehyde 3-phosphate + Orthophosphate + NAD+ <=> 3-Phospho-D-glyceroyl phosphate + NADH + H+ (R01061, EC 1.2.1.12). Catalysed by glyceraldehyde 3-phosphate dehydrogenase (phosphorylating): 105267991, 105267993.
(7) 3-Phospho-D-glyceroyl phosphate <=> 3-Phospho-D-glycerate. ATP + 3-Phospho-D-glycerate <=> ADP + 3-Phospho-D-glyceroyl phosphate (R01512, EC 2.7.2.3). Catalysed by phosphoglycerate kinase: Pgk (105263262).
(8) 3-Phospho-D-glycerate <=> 2-Phospho-D-glycerate. 2-Phospho-D-glycerate <=> 3-Phospho-D-glycerate (R01518, EC 5.4.2.11). Catalysed by 2,3-bisphosphoglycerate-dependent phosphoglycerate mutase: Pglym78 (105267105).
(9) 2-Phospho-D-glycerate <=> Phosphoenolpyruvate. 2-Phospho-D-glycerate <=> Phosphoenolpyruvate + H2O (R00658, EC 4.2.1.11). Catalysed by enolase 1/2/3: Eno (105272607), 105273444.
(10) Phosphoenolpyruvate => Pyruvate. ATP + Pyruvate <=> ADP + Phosphoenolpyruvate (R00200, EC 2.7.1.40). Catalysed by pyruvate kinase: 105268062, 105268126.

[Gluconeogenesis, oxaloacetate => fructose-6P (module M00003, complete in this genome)]
(1) Oxaloacetate => Phosphoenolpyruvate. GTP + Oxaloacetate <=> GDP + Phosphoenolpyruvate + CO2 (R00431, EC 4.1.1.32). Catalysed by phosphoenolpyruvate carboxykinase (GTP): 105274059. Alternatively: ITP + Oxaloacetate <=> IDP + Phosphoenolpyruvate + CO2 (R00726, EC 4.1.1.32). Catalysed by phosphoenolpyruvate carboxykinase (GTP): 105274059.
(2) Phosphoenolpyruvate <=> 2-Phospho-D-glycerate. Reaction R00658 (Eno, 105273444), as in step 9 of module M00001.
(3) 2-Phospho-D-glycerate <=> 3-Phospho-D-glycerate. Reaction R01518 (Pglym78), as in step 8 of module M00001.
(4) 3-Phospho-D-glycerate <=> 3-Phospho-D-glyceroyl phosphate. Reaction R01512 (Pgk), as in step 7 of module M00001.
(5) 3-Phospho-D-glyceroyl phosphate <=> D-Glyceraldehyde 3-phosphate. Reaction R01061 (105267991, 105267993), as in step 6 of module M00001.
(6) D-Glyceraldehyde 3-phosphate <=> Glycerone phosphate. Reaction R01015 (Tpi), as in step 5 of module M00001.
(7) Glycerone phosphate + D-Glyceraldehyde 3-phosphate <=> D-Fructose 1,6-bisphosphate. Reaction R01068 (Ald1), as in step 4 of module M00001.
(8) D-Fructose 1,6-bisphosphate => D-Fructose 6-phosphate. D-Fructose 1,6-bisphosphate + H2O <=> D-Fructose 6-phosphate + Orthophosphate (R00762, EC 3.1.3.11). Catalysed by fructose-1,6-bisphosphatase I: fbp (105262953).

[Pyruvate oxidation, pyruvate => acetyl-CoA (module M00307, complete in this genome)]
(1) Pyruvate + Thiamin diphosphate => 2-(alpha-Hydroxyethyl)thiamine diphosphate. Pyruvate + Thiamin diphosphate <=> 2-(alpha-Hydroxyethyl)thiamine diphosphate + CO2 (R00014, EC 1.2.4.1). Catalysed by pyruvate dehydrogenase E1 component subunit alpha: 105264327, 105268601; pyruvate dehydrogenase E1 component subunit beta: Pdhb (105268880), 105271401.
(2) 2-(alpha-Hydroxyethyl)thiamine diphosphate + Enzyme N6-(lipoyl)lysine <=> [Dihydrolipoyllysine-residue acetyltransferase] S-acetyldihydrolipoyllysine + Thiamin diphosphate (R03270, EC 1.2.4.1). Catalysed by pyruvate dehydrogenase E1 component subunit alpha: 105264327, 105268601; pyruvate dehydrogenase E1 component subunit beta: Pdhb, 105271401.
(3) [Dihydrolipoyllysine-residue acetyltransferase] S-acetyldihydrolipoyllysine <=> Acetyl-CoA + Enzyme N6-(dihydrolipoyl)lysine. Acetyl-CoA + Enzyme N6-(dihydrolipoyl)lysine <=> CoA + [Dihydrolipoyllysine-residue acetyltransferase] S-acetyldihydrolipoyllysine (R02569, EC 2.3.1.12). Catalysed by pyruvate dehydrogenase E2 component (dihydrolipoyllysine-residue acetyltransferase): 105265124, muc (105265212).
Alternative to steps 1-3: Pyruvate => Acetyl-CoA. Pyruvate + CoA + NAD+ <=> Acetyl-CoA + CO2 + NADH + H+ (R00209, EC 1.2.1.104). Catalysed by pyruvate dehydrogenase E1 component subunit alpha: 105264327, 105268601; pyruvate dehydrogenase E1 component subunit beta: Pdhb, 105271401; dihydrolipoyl dehydrogenase: 105269149; pyruvate dehydrogenase E2 component (dihydrolipoyllysine-residue acetyltransferase): 105265124, muc.
(4) Enzyme N6-(dihydrolipoyl)lysine <=> Enzyme N6-(lipoyl)lysine. Enzyme N6-(dihydrolipoyl)lysine + NAD+ <=> Enzyme N6-(lipoyl)lysine + NADH + H+ (R07618, EC 1.8.1.4). Catalysed by dihydrolipoyl dehydrogenase: 105269149.

[Further reactions]
alpha-D-Glucose <=> beta-D-Glucose (R01602, EC 5.1.3.3). Catalysed by aldose 1-epimerase: 105263257, 105267148, 105271010.
beta-D-Glucose => beta-D-Glucose 6-phosphate. ATP + beta-D-Glucose <=> ADP + beta-D-Glucose 6-phosphate (R01600, EC 2.7.1.1). Catalysed by hexokinase: Hex-A.
beta-D-Glucose <=> beta-D-Glucose 6-phosphate. beta-D-Glucose + ADP <=> beta-D-Glucose 6-phosphate + AMP (R09086, EC 2.7.1.147). Catalysed by ADP-dependent glucokinase: 105271245.
alpha-D-Glucose 6-phosphate <=> beta-D-Glucose 6-phosphate (R02739, EC 5.1.3.15, 5.3.1.9). Catalysed by glucose-6-phosphate 1-epimerase: 105266319; glucose-6-phosphate isomerase: Pgi.
alpha-D-Glucose 6-phosphate <=> beta-D-Fructose 6-phosphate (R02740, EC 5.3.1.9). Catalysed by glucose-6-phosphate isomerase: Pgi.
2,3-Bisphospho-D-glycerate => 2-Phospho-D-glycerate. 2,3-Bisphospho-D-glycerate + H2O <=> 2-Phospho-D-glycerate + Orthophosphate (R09532, EC 3.1.3.80). Catalysed by multiple inositol-polyphosphate phosphatase / 2,3-bisphosphoglycerate 3-phosphatase: 105263001, 105269723, 105269728, 105269729.
Acetate => Acetyl-CoA. ATP + Acetate + CoA <=> AMP + Diphosphate + Acetyl-CoA (R00235, EC 6.2.1.1). Catalysed by acetyl-CoA synthetase: AcCoAS (105273445).
Acetaldehyde <=> Acetate. Acetaldehyde + NAD+ + H2O <=> Acetate + NADH + H+ (R00710, EC 1.2.1.3). Catalysed by aldehyde dehydrogenase (NAD+): 105266406, 105267149, Aldh (105272372); aldehyde dehydrogenase family 7 member A1: Aldh7A1 (105269842).
Acetaldehyde <=> Acetate. Acetaldehyde + NADP+ + H2O <=> Acetate + NADPH + H+ (R00711, EC 1.2.1.5). Catalysed by aldehyde dehydrogenase (NAD(P)+): Aldh-III (105262666).
(S)-Lactate <=> Pyruvate. (S)-Lactate + NAD+ <=> Pyruvate + NADH + H+ (R00703, EC 1.1.1.27). Catalysed by L-lactate dehydrogenase: 105274077, Ldh (105274078).
Ethanol <=> Acetaldehyde. Ethanol + NADP+ <=> Acetaldehyde + NADPH + H+ (R00746, EC 1.1.1.2). Catalysed by alcohol dehydrogenase (NADP+): 105270703, 105272173.
Ethanol <=> Acetaldehyde. Ethanol + NAD+ <=> Acetaldehyde + NADH + H+ (R00754, EC 1.1.1.1). Catalysed by S-(hydroxymethyl)glutathione dehydrogenase / alcohol dehydrogenase: Fdh (105265758).
D-Glucose 1-phosphate <=> alpha-D-Glucose 6-phosphate (R00959, EC 5.4.2.2). Catalysed by phosphoglucomutase: Pgm1 (105264714); phosphoglucomutase / phosphopentomutase: Pgm2a (105271131).

[Modules complete in this genome]
Glycolysis, core module involving three-carbon compounds (M00002)
Gluconeogenesis, oxaloacetate => fructose-6P (M00003)
Glycolysis (Embden-Meyerhof pathway), glucose => pyruvate (M00001)
Pyruvate oxidation, pyruvate => acetyl-CoA (M00307)
